Pathway: Amino sugar and nucleotide sugar metabolism - Penaeus vannamei (Pacific white shrimp)
KEGG pathway pvm00520
Organism: Penaeus vannamei (Pacific white shrimp) (Eukaryotes > Animals > other Arthropods > Crustaceans)
Derived from the reference map by orthology, which does not show that the pathway is active here.
Class: Metabolism > Glycan biosynthesis and metabolism

## UDP-Glc biosynthesis, Glc => UDP-Glc (module M00549, complete in this genome)
(1) alpha-D-Glucose => alpha-D-Glucose 6-phosphate. ATP + alpha-D-Glucose <=> ADP + alpha-D-Glucose 6-phosphate (R01786, EC 2.7.1.1). Catalysed by hexokinase: Hex-A (113805141).
(2) alpha-D-Glucose 6-phosphate <=> D-Glucose 1-phosphate. D-Glucose 1-phosphate <=> alpha-D-Glucose 6-phosphate (R00959, EC 5.4.2.2). Catalysed by phosphoglucomutase: Pgm1 (113809017); phosphoglucomutase / phosphopentomutase: 113805339, 113813040.
(3) D-Glucose 1-phosphate <=> UDP-glucose. UTP + D-Glucose 1-phosphate <=> Diphosphate + UDP-glucose (R00289, EC 2.7.7.9). Catalysed by UTP--glucose-1-phosphate uridylyltransferase: 113810483, 113828202.

## GDP-Man biosynthesis, Man => GDP-Man (module M01015, complete in this genome)
(1) D-Mannose => D-Mannose 6-phosphate. ATP + D-Mannose <=> ADP + D-Mannose 6-phosphate (R01326, EC 2.7.1.1). Catalysed by hexokinase: Hex-A.
(2) D-Mannose 6-phosphate <=> D-Mannose 1-phosphate (R01818, EC 5.4.2.8). Catalysed by phosphomannomutase: Pmm2 (138867549).
(3) D-Mannose 1-phosphate <=> GDP-mannose. GTP + D-Mannose 1-phosphate <=> Diphosphate + GDP-mannose (R00885, EC 2.7.7.13). Catalysed by mannose-1-phosphate guanylyltransferase: Gmppa (113813433), Gmppb (113828573).

## UDP-Gal biosynthesis, Gal => UDP-Gal (module M00554, complete in this genome)
(1) alpha-D-Galactose => alpha-D-Galactose 1-phosphate. ATP + alpha-D-Galactose <=> ADP + alpha-D-Galactose 1-phosphate (R01092, EC 2.7.1.6). Catalysed by galactokinase: 113806188.
(2) alpha-D-Galactose 1-phosphate <=> UDP-alpha-D-galactose. UDP-glucose + alpha-D-Galactose 1-phosphate <=> D-Glucose 1-phosphate + UDP-alpha-D-galactose (R00955, EC 2.7.7.12). Catalysed by UDPglucose--hexose-1-phosphate uridylyltransferase: Galt (113800270).

## GDP-L-Fuc biosynthesis, L-Fuc => GDP-L-Fuc (module M01001, complete in this genome)
(1) L-Fucose => L-Fucose 1-phosphate. ATP + L-Fucose <=> ADP + L-Fucose 1-phosphate (R03161, EC 2.7.1.52). Catalysed by fucokinase: 113811739.
(2) L-Fucose 1-phosphate <=> GDP-L-fucose. GTP + L-Fucose 1-phosphate <=> Diphosphate + GDP-L-fucose (R01951, EC 2.7.7.30). Catalysed by fucose-1-phosphate guanylyltransferase: 113817277.

## UDP-GlcNAc biosynthesis, eukaryotes, Fru-6P => UDP-GlcNAc (module M00892, partly present)
(1) D-Fructose 6-phosphate => D-Glucosamine 6-phosphate. L-Glutamine + D-Fructose 6-phosphate <=> L-Glutamate + D-Glucosamine 6-phosphate (R00768, EC 2.6.1.16). Catalysed by glutamine---fructose-6-phosphate transaminase (isomerizing): 113802825.
(2) D-Glucosamine 6-phosphate => N-Acetyl-D-glucosamine 6-phosphate. Acetyl-CoA + D-Glucosamine 6-phosphate <=> CoA + N-Acetyl-D-glucosamine 6-phosphate (R02058, EC 2.3.1.4). Catalysed by glucosamine-phosphate N-acetyltransferase: Gnpnat (113815389).
(3) N-Acetyl-D-glucosamine 6-phosphate <=> N-Acetyl-alpha-D-glucosamine 1-phosphate. Reaction R08193. No gene is listed for this step.
(4) N-Acetyl-alpha-D-glucosamine 1-phosphate => UDP-N-acetyl-alpha-D-glucosamine. UTP + N-Acetyl-alpha-D-glucosamine 1-phosphate <=> Diphosphate + UDP-N-acetyl-alpha-D-glucosamine (R00416, EC 2.7.7.23). Catalysed by UDP-N-acetylglucosamine/UDP-N-acetylgalactosamine diphosphorylase: mmy (113824240).

## UDP-Xyl/L-Ara biosynthesis, UDP-Glc => UDP-Xyl => UDP-L-Ala (module M00997, partly present)
(1) UDP-glucose => UDP-glucuronate. UDP-glucose + H2O + 2 NAD+ <=> UDP-glucuronate + 2 NADH + 2 H+ (R00286, EC 1.1.1.22). Catalysed by UDPglucose 6-dehydrogenase: sgl (113817433).
(2) UDP-glucuronate => UDP-D-xylose. UDP-glucuronate <=> UDP-D-xylose + CO2 (R01384, EC 4.1.1.35). Catalysed by UDP-glucuronate decarboxylase: Uxs (113803893).
(3) UDP-D-xylose <=> UDP-L-arabinose. Reaction R01473. No gene is listed for this step.

## Further reactions
- N-Acetyl-alpha-D-galactosamine 1-phosphate <=> UDP-N-acetyl-D-galactosamine. UTP + N-Acetyl-alpha-D-galactosamine 1-phosphate <=> Diphosphate + UDP-N-acetyl-D-galactosamine (R10183, EC 2.7.7.83). Catalysed by UDP-N-acetylglucosamine/UDP-N-acetylgalactosamine diphosphorylase: mmy.
- N-Acetyl-D-glucosamine => N-Acetyl-D-glucosamine 6-phosphate. ATP + N-Acetyl-D-glucosamine <=> ADP + N-Acetyl-D-glucosamine 6-phosphate (R01201, EC 2.7.1.59). Catalysed by N-acetylglucosamine kinase: Nagk (113804641).
- UDP-glucose <=> UDP-alpha-D-galactose (R00291, EC 5.1.3.2). Catalysed by UDP-glucose 4-epimerase: Gale (113802801), 113802806, 113817475.
- D-Glucuronate => D-Glucuronate 1-phosphate. ATP + D-Glucuronate <=> ADP + D-Glucuronate 1-phosphate (R01476, EC 2.7.1.43). Catalysed by glucuronokinase: 113819706.
- D-Glucosamine 6-phosphate => D-Fructose 6-phosphate. D-Glucosamine 6-phosphate + H2O <=> D-Fructose 6-phosphate + Ammonia (R00765, EC 3.5.99.6). Catalysed by glucosamine-6-phosphate deaminase: Oscillin (113828908).
- UDP-N-acetyl-alpha-D-glucosamine => Chitin. UDP-N-acetyl-alpha-D-glucosamine + Chitin <=> UDP + Chitin (R02335, EC 2.4.1.16). Catalysed by chitin synthase: kkv (113819740).
- Chitin => N-Acetyl-D-glucosamine. Chitin + H2O <=> N-Acetyl-D-glucosamine + Chitin (R01206, EC 3.2.1.14). Catalysed by chitinase: 113800666, 113800742, 113803089, 113803506, 113805539, 113805545, 113805547, 113808324, 113816726, 113817257, 113817258, 113817259, 113817260, 113817261, 113817262, 113817264, 113819046, 113819050, Cht7 (113819998), 113820846, 113822241, 113830447.
- N-Acetyl-D-glucosamine 6-phosphate => D-Glucosamine 6-phosphate. N-Acetyl-D-glucosamine 6-phosphate + H2O <=> D-Glucosamine 6-phosphate + Acetate (R02059, EC 3.5.1.25). Catalysed by N-acetylglucosamine-6-phosphate deacetylase: 113801898.
- D-Glucosamine => D-Glucosamine 6-phosphate. ATP + D-Glucosamine <=> ADP + D-Glucosamine 6-phosphate (R01961, EC 2.7.1.1). Catalysed by hexokinase: Hex-A.
- Chitin => Chitobiose. Chitin + H2O <=> Chitobiose + Chitin (R02334, EC 3.2.1.14). Catalysed by chitinase: 113800666, 113800742, 113803089, 113803506, 113805539, 113805545, 113805547, 113808324, 113816726, 113817257, 113817258, 113817259, 113817260, 113817261, 113817262, 113817264, 113819046, 113819050, Cht7, 113820846, 113822241, 113830447.
- Chitobiose => N-Acetyl-D-glucosamine. Chitobiose + H2O <=> 2 N-Acetyl-D-glucosamine (R00022, EC 3.2.1.52). Catalysed by hexosaminidase: 113804791, 113810742, 113810833, 113811684, 113811731, 113821171, 138863797.
- alpha-D-Glucose 6-phosphate <=> beta-D-Fructose 6-phosphate (R02740, EC 5.3.1.9). Catalysed by glucose-6-phosphate isomerase: Pgi (113819923).
- alpha-D-Glucose 6-phosphate <=> D-Fructose 6-phosphate (R13199, EC 5.3.1.9). Catalysed by glucose-6-phosphate isomerase: Pgi.
- D-Fructose => D-Fructose 6-phosphate. ATP + D-Fructose <=> ADP + D-Fructose 6-phosphate (R00760, EC 2.7.1.1). Catalysed by hexokinase: Hex-A.
- N-Acetyl-D-galactosamine => N-Acetyl-alpha-D-galactosamine 1-phosphate. N-Acetyl-D-galactosamine + ATP <=> N-Acetyl-alpha-D-galactosamine 1-phosphate + ADP (R08967, EC 2.7.1.157). Catalysed by N-acetylgalactosamine kinase: Galk (113800813).

## Modules complete in this genome
- UDP-Glc biosynthesis, Glc => UDP-Glc (M00549)
- UDP-Gal biosynthesis, Gal => UDP-Gal (M00554)
- GDP-Man biosynthesis, Man => GDP-Man (M01015)
- GDP-L-Fuc biosynthesis, L-Fuc => GDP-L-Fuc (M01001)
